Selenocysteinyl-tRNA(Sec) biosynthesis in Tepidimonas sediminis

Class: Aminoacyl-tRNA biosynthesis. Proteins placed by automatic annotation (unreviewed entries).

Sub-pathway: L-seryl-tRNA(Sec) from L-serine and tRNA(Sec)
Step 1 of 1: serine--tRNA ligase (EC 6.1.1.11). Genes: serS (Tsedi_01672, A0A554WNF8)
  tRNA(Sec) + L-serine + ATP = L-seryl-tRNA(Sec) + AMP + diphosphate + H(+) [RHEA:42580]
  tRNA(Ser) + L-serine + ATP = L-seryl-tRNA(Ser) + AMP + diphosphate + H(+) [RHEA:12292]
